Organism: Brassica rapa
Source: MapMan bin assignment (PLAZA 5.0)

Precursor polypeptide (2):
BraA01t00722Z, BraA07t27994Z

Receptor (5):
BraA09t36344Z, BraA05t21305Z, BraA06t26368Z, BraA07t31220Z, BraA09t38811Z

MapMan bin: Phytohormone action > signalling peptides > NCRP (non-cysteine-rich-peptide) category > PNP-peptide activity
Identifier: 11.10.1.12
Parent bin: Phytohormone action > signalling peptides > NCRP (non-cysteine-rich-peptide) category
Child terms with annotated genes: Phytohormone action > signalling peptides > NCRP (non-cysteine-rich-peptide) category > PNP-peptide activity > PNP precursor polypeptide (2); Phytohormone action > signalling peptides > NCRP (non-cysteine-rich-peptide) category > PNP-peptide activity > PNP peptide receptor (PNP-R) (5)
